Pathway: Glutathione metabolism - Pseudopodoces humilis (Tibetan ground-tit)
KEGG pathway phi00480
Organism: Pseudopodoces humilis (Tibetan ground-tit) (Eukaryotes > Animals > Birds > Passeriformes)
Derived from the reference map by orthology, which does not show that the pathway is active here.
Class: Metabolism > Metabolism of other amino acids

Glutathione biosynthesis, glutamate => glutathione (module M00118, complete in this genome):
Step 1: L-Glutamate => gamma-L-Glutamyl-L-cysteine. ATP + L-Glutamate + L-Cysteine <=> ADP + Orthophosphate + gamma-L-Glutamyl-L-cysteine (R00894, EC 6.3.2.2). Catalysed by glutamate---cysteine ligase catalytic subunit: GCLC (102104562); glutamate---cysteine ligase regulatory subunit: GCLM (102103238).
Step 2: gamma-L-Glutamyl-L-cysteine => Glutathione. ATP + gamma-L-Glutamyl-L-cysteine + Glycine <=> ADP + Orthophosphate + Glutathione (R00497, EC 6.3.2.3). Catalysed by glutathione synthase: GSS (102101529).

Further reactions:
  gamma-L-Glutamyl-L-cysteine => L-Cysteine + 5-Oxoproline. gamma-L-Glutamyl-L-cysteine <=> 5-Oxoproline + L-Cysteine (R02743, EC 4.3.2.9). Catalysed by gamma-glutamylcyclotransferase: GGCT (102099497).
  5-Oxoproline => L-Glutamate. ATP + 5-Oxoproline + 2 H2O <=> ADP + Orthophosphate + L-Glutamate (R00251, EC 3.5.2.9). Catalysed by 5-oxoprolinase (ATP-hydrolysing): OPLAH (102103346).
  NADPH + Glutathione disulfide => NADP+ + Glutathione. 2 Glutathione + NADP+ <=> Glutathione disulfide + NADPH + H+ (R00115, EC 1.8.1.7). Catalysed by glutathione reductase (NADPH): GSR (102112032).
  Glutathione => Glutathione disulfide. Hydrogen peroxide + 2 Glutathione <=> Glutathione disulfide + 2 H2O (R00274, EC 1.11.1.9). Catalysed by glutathione peroxidase: GPX2 (102102703), GPX7 (102104699), GPX8 (102107011), GPX3 (102113927), GPX1 (102114231).
  Glutathione => Cys-Gly + L-Glutamate. Glutathione + H2O <=> Cys-Gly + L-Glutamate (R00494, EC 3.4.19.13). Catalysed by gamma-glutamyltranspeptidase / glutathione hydrolase: GGT7 (102099295); gamma-glutamyltranspeptidase / glutathione hydrolase / leukotriene-C4 hydrolase: GGT1 (102101463), GGT5 (102101655).
  Cys-Gly => Glycine + L-Cysteine. Cys-Gly + H2O <=> L-Cysteine + Glycine (R00899, EC 3.4.11.1, 3.4.11.2). Catalysed by aminopeptidase N: ANPEP (102109289); cytosol aminopeptidase: LAP3 (102099432).
  Glutathione + L-Amino acid => (5-L-Glutamyl)-L-amino acid + Cys-Gly. Glutathione + L-Amino acid <=> Cys-Gly + (5-L-Glutamyl)-L-amino acid (R01262, EC 2.3.2.2). Catalysed by gamma-glutamyltranspeptidase / glutathione hydrolase: GGT7; gamma-glutamyltranspeptidase / glutathione hydrolase / leukotriene-C4 hydrolase: GGT1, GGT5.
  (5-L-Glutamyl)-L-amino acid <=> 5-Oxoproline + L-Amino acid (R03749, EC 4.3.2.9). Catalysed by gamma-glutamylcyclotransferase: GGCT.
  Glutathione => Glutathione disulfide. Insulin + 2 Glutathione <=> Reduced insulin + Glutathione disulfide (R02824, EC 1.8.4.2). Catalysed by protein-disulfide reductase (glutathione): TXNDC12 (102103484).
  Glutathione => Glutathione disulfide. Lipid hydroperoxide + 2 Glutathione <=> Lipid + Glutathione disulfide + 2 H2O (R03167, EC 1.11.1.12). Catalysed by phospholipid-hydroperoxide glutathione peroxidase: GPX4 (102113402).
  RX + Glutathione => R-S-Glutathione. RX + Glutathione <=> Halide + R-S-Glutathione (R03522, EC 2.5.1.18). Catalysed by glutathione S-transferase: MGST3 (102099464), 102099777, 102103312, GSTT2B (102103495), 102103656, 102103843, 102106672, MGST1 (102107308), 102110419, 102112610, 102113059, 102113250; prostaglandin-H2 D-isomerase / glutathione transferase: HPGDS (102102732); glutathione S-transferase kappa 1: GSTK1 (102107542); glutathione transferase: LANCL1 (102106006).
  R-S-Glutathione => R-S-Cysteinylglycine + L-Glutamate. R-S-Glutathione + H2O <=> R-S-Cysteinylglycine + L-Glutamate (R03916, EC 2.3.2.2). Catalysed by gamma-glutamyltranspeptidase / glutathione hydrolase: GGT7; gamma-glutamyltranspeptidase / glutathione hydrolase / leukotriene-C4 hydrolase: GGT1, GGT5.
  R-S-Cysteinylglycine => S-Substituted L-cysteine + Glycine. R-S-Cysteinylglycine + H2O <=> S-Substituted L-cysteine + Glycine (R04951, EC 3.4.11.1, 3.4.11.2). Catalysed by aminopeptidase N: ANPEP; cytosol aminopeptidase: LAP3.
  S-Substituted L-cysteine + Acetyl-CoA => S-Substituted N-acetyl-L-cysteine. Acetyl-CoA + S-Substituted L-cysteine <=> CoA + S-Substituted N-acetyl-L-cysteine (R04950, EC 2.3.1.80). Catalysed by N-acetyltransferase 8: NAT8 (102103115).
  Glutathione => Glutathione disulfide. Protein dithiol + Glutathione disulfide <=> Protein disulfide + 2 Glutathione (R03915, EC 1.8.4.2). Catalysed by protein-disulfide reductase (glutathione): TXNDC12.
  Glutathione <=> Cys-Gly + 5-Oxoproline (R11861, EC 4.3.2.7). Catalysed by glutathione-specific gamma-glutamylcyclotransferase: CHAC2 (102107118), CHAC1 (102107953).
  Glutathione => Glutathione disulfide. 2 Glutathione + ROOH <=> Glutathione disulfide + H2O + ROH (R12578, EC 1.11.1.27). Catalysed by peroxiredoxin 6: PRDX6 (102110723).
  Spermidine => Spermine. S-Adenosylmethioninamine + Spermidine <=> 5'-Methylthioadenosine + Spermine (R02869, EC 2.5.1.22). Catalysed by spermine synthase: SMS (102114400).
  Tryparedoxin => Tryparedoxin disulfide. 2'-Deoxyribonucleoside diphosphate + Tryparedoxin disulfide + H2O <=> Ribonucleoside diphosphate + Tryparedoxin (R08363, EC 1.17.4.1). Catalysed by ribonucleoside-diphosphate reductase subunit M1: RRM1 (102102024); ribonucleoside-diphosphate reductase subunit M2: RRM2 (102105482), RRM2B (102105901).
  Trypanothione => Trypanothione disulfide. 2'-Deoxyribonucleoside diphosphate + Trypanothione disulfide + H2O <=> Ribonucleoside diphosphate + Trypanothione (R08364, EC 1.17.4.1). Catalysed by ribonucleoside-diphosphate reductase subunit M1: RRM1; ribonucleoside-diphosphate reductase subunit M2: RRM2, RRM2B.
  NADP+ => NADPH. Isocitrate + NADP+ <=> 2-Oxoglutarate + CO2 + NADPH + H+ (R00267, EC 1.1.1.42). Catalysed by isocitrate dehydrogenase: IDH2 (102100598), IDH1 (102112916).
  NADP+ => NADPH. 6-Phospho-D-gluconate + NADP+ <=> D-Ribulose 5-phosphate + CO2 + NADPH + H+ (R01528, EC 1.1.1.44). Catalysed by 6-phosphogluconate dehydrogenase: PGD (102105577).
  NADP+ => NADPH. beta-D-Glucose 6-phosphate + NADP+ <=> D-Glucono-1,5-lactone 6-phosphate + NADPH + H+ (R02736, EC 1.1.1.363, 1.1.1.49). Catalysed by glucose-6-phosphate 1-dehydrogenase: G6PD (102114086).
  L-Ornithine => Putrescine. L-Ornithine <=> Putrescine + CO2 (R00670, EC 4.1.1.17). Catalysed by ornithine decarboxylase: ODC1 (102105119).
  Putrescine => Spermidine. S-Adenosylmethioninamine + Putrescine <=> 5'-Methylthioadenosine + Spermidine (R01920, EC 2.5.1.16). Catalysed by spermidine synthase: SRM (102107678).
  Cadaverine => Aminopropylcadaverine. S-Adenosylmethioninamine + Cadaverine <=> 5'-Methylthioadenosine + Aminopropylcadaverine (R08359, EC 2.5.1.16). Catalysed by spermidine synthase: SRM.

Modules complete in this genome:
  Glutathione biosynthesis, glutamate => glutathione (M00118)
